Isopentenyl diphosphate biosynthesis via mevalonate pathway in Cottoperca gobio

Class: Isoprenoid biosynthesis. Proteins placed by automatic annotation (unreviewed entries).

Sub-pathway: isopentenyl diphosphate from (R)-mevalonate
Step 1 of 3: mevalonate kinase (EC 2.7.1.36). Genes: mvk (A0A6J2QAL2)
  (R)-mevalonate + ATP = (R)-5-phosphomevalonate + ADP + H(+) [RHEA:17065]
